GDP-alpha-D-mannose biosynthesis in Rarobacter incanus

Class: Nucleotide-sugar biosynthesis. Proteins placed by automatic annotation (unreviewed entries).

Other members. Genes: FB389_1163 (A0A542SQF3)
